Arginine biosynthesis - Methylocaldum szegediense
KEGG pathway msze00220
Organism: Methylocaldum szegediense (Prokaryotes > Bacteria > other Gammaproteobacteria > Methylocaldum)
Derived from the reference map by orthology, which does not show that the pathway is active here.
Class: Metabolism > Amino acid metabolism

Ornithine biosynthesis, glutamate => ornithine (module M00028, complete in this genome):
1. L-Glutamate => N-Acetyl-L-glutamate. Acetyl-CoA + L-Glutamate <=> CoA + N-Acetyl-L-glutamate (R00259, EC 2.3.1.1). Catalysed by glutamate N-acetyltransferase / amino-acid N-acetyltransferase: argJ (MSZNOR_4251); amino-acid N-acetyltransferase: argA (MSZNOR_4103).
2. N-Acetyl-L-glutamate => N-Acetyl-L-glutamate 5-phosphate. ATP + N-Acetyl-L-glutamate <=> ADP + N-Acetyl-L-glutamate 5-phosphate (R02649, EC 2.7.2.8). Catalysed by acetylglutamate kinase: argB (MSZNOR_2516).
3. N-Acetyl-L-glutamate 5-phosphate => N-Acetyl-L-glutamate 5-semialdehyde. N-Acetyl-L-glutamate 5-semialdehyde + Orthophosphate + NADP+ <=> N-Acetyl-L-glutamate 5-phosphate + NADPH + H+ (R03443, EC 1.2.1.38). Catalysed by N-acetyl-gamma-glutamyl-phosphate reductase: argC (MSZNOR_4911).
4. N-Acetyl-L-glutamate 5-semialdehyde => N-Acetylornithine. N-Acetylornithine + 2-Oxoglutarate <=> N-Acetyl-L-glutamate 5-semialdehyde + L-Glutamate (R02283, EC 2.6.1.11). Catalysed by acetylornithine/N-succinyldiaminopimelate aminotransferase: argD (MSZNOR_4362).
5. N-Acetylornithine => L-Ornithine. N-Acetylornithine + H2O <=> Acetate + L-Ornithine (R00669, EC 3.5.1.16). Catalysed by acetylornithine deacetylase: argE (MSZNOR_4102). Alternatively: N-Acetylornithine + L-Glutamate <=> L-Ornithine + N-Acetyl-L-glutamate (R02282, EC 2.3.1.35). Catalysed by glutamate N-acetyltransferase / amino-acid N-acetyltransferase: argJ.

Arginine biosynthesis, ornithine => arginine (module M00844, complete in this genome):
1. Carbamoyl phosphate + L-Ornithine => L-Citrulline. Carbamoyl phosphate + L-Ornithine <=> Orthophosphate + L-Citrulline (R01398, EC 2.1.3.3). Catalysed by ornithine carbamoyltransferase: argF (MSZNOR_4363).
2. L-Citrulline + L-Aspartate => N-(L-Arginino)succinate. ATP + L-Citrulline + L-Aspartate <=> AMP + Diphosphate + N-(L-Arginino)succinate (R01954, EC 6.3.4.5). Catalysed by argininosuccinate synthase: argG (MSZNOR_3523).
3. N-(L-Arginino)succinate => L-Arginine + Fumarate. N-(L-Arginino)succinate <=> Fumarate + L-Arginine (R01086, EC 4.3.2.1). Catalysed by argininosuccinate lyase: argH (MSZNOR_3415).

Ornithine-ammonia cycle (module M00978, partly present):
1. Ammonia => L-Glutamine. ATP + L-Glutamate + Ammonia <=> ADP + Orthophosphate + L-Glutamine (R00253, EC 6.3.1.2). Catalysed by glutamine synthetase: glnA (MSZNOR_4253).
2. L-Glutamine => Carbamoyl phosphate. 2 ATP + L-Glutamine + HCO3- + H2O <=> 2 ADP + Orthophosphate + L-Glutamate + Carbamoyl phosphate (R00575, EC 6.3.5.5). Catalysed by carbamoyl-phosphate synthase large subunit: carB (MSZNOR_1859); carbamoyl-phosphate synthase small subunit: carA (MSZNOR_1860).
3. Carbamoyl phosphate => L-Citrulline. Reaction R01398 (argF), as in step 1 of module M00844.
4. L-Citrulline => N-(L-Arginino)succinate. Reaction R01954 (argG), as in step 2 of module M00844.
5. N-(L-Arginino)succinate => L-Arginine. Reaction R01086 (argH), as in step 3 of module M00844.
6. L-Arginine => CO2 + Ammonia. Reaction R13308. No gene is listed for this step.

Further reactions:
N-Acetyl-L-citrulline => L-Citrulline. N-Acetyl-L-citrulline + H2O <=> Acetate + L-Citrulline (R09107, EC 3.5.1.16). Catalysed by acetylornithine deacetylase: argE.
L-Glutamate <=> Ammonia. L-Glutamate + NAD+ + H2O <=> 2-Oxoglutarate + Ammonia + NADH + H+ (R00243, EC 1.4.1.2). Catalysed by glutamate dehydrogenase: GDH2 (MSZNOR_4304).
L-Glutamate <=> Ammonia. L-Glutamate + NADP+ + H2O <=> 2-Oxoglutarate + Ammonia + NADPH + H+ (R00248, EC 1.4.1.4). Catalysed by glutamate dehydrogenase (NADP+): gdhA (MSZNOR_1094).
L-Glutamine => Ammonia. L-Glutamine + H2O <=> L-Glutamate + Ammonia (R00256, EC 6.3.5.5). Catalysed by carbamoyl-phosphate synthase large subunit: carB; carbamoyl-phosphate synthase small subunit: carA.
Urea <=> Urea-1-carboxylate. ATP + Urea + HCO3- <=> ADP + Orthophosphate + Urea-1-carboxylate (R00774, EC 6.3.4.6). Catalysed by urea/guanidine carboxylase: MSZNOR_3444.
Urea-1-carboxylate => CO2. Urea-1-carboxylate + H2O <=> 2 CO2 + 2 Ammonia (R00005, EC 3.5.1.54). Catalysed by allophanate hydrolase: atzF (MSZNOR_3443).
Urea => Ammonia + HCO3-. Urea + 2 H2O <=> HCO3- + 2 Ammonia (R13420, EC 3.5.1.5). Catalysed by urease subunit alpha: ureC (MSZNOR_3733); urease subunit beta: ureB (MSZNOR_3732); urease subunit gamma: ureA (MSZNOR_3731).
2-Oxoglutarate => L-Glutamate. L-Aspartate + 2-Oxoglutarate <=> Oxaloacetate + L-Glutamate (R00355, EC 2.6.1.1). Catalysed by aspartate aminotransferase: aatA (MSZNOR_3515).

Modules complete in this genome:
Ornithine biosynthesis, glutamate => ornithine (M00028)
Arginine biosynthesis, ornithine => arginine (M00844)
